A KEGG organism pathway
Organism: Priestia koreensis (Prokaryotes > Bacteria > Bacilli > Priestia)
Projected from a reference pathway through KEGG orthologs, so not all of it need apply to this organism.

## Reactions
L-Tyrosine <=> 3-(4-Hydroxyphenyl)pyruvate. L-Tyrosine + 2-Oxoglutarate <=> 3-(4-Hydroxyphenyl)pyruvate + L-Glutamate (R00734, EC 2.6.1.1, 2.6.1.9). Catalysed by aspartate aminotransferase: IE339_05825; histidinol-phosphate aminotransferase: IE339_17870.
Prephenate => 3-(4-Hydroxyphenyl)pyruvate. Prephenate + NAD+ <=> 3-(4-Hydroxyphenyl)pyruvate + CO2 + NADH + H+ (R01728, EC 1.3.1.12). Catalysed by prephenate dehydrogenase: IE339_12460, IE339_17865.

Name of this pathway: Novobiocin biosynthesis - Priestia koreensis
KEGG pathway pks00401
Class: Metabolism > Biosynthesis of other secondary metabolites
